# Exoc6b
Organism: Mus musculus (translated from human by orthology)
Identifier: A6H5Z3
Protein name: Exocyst complex component 6B

Regulation collected from pathway and interaction resources:
Signalling regulators without a cited paper, each inhibits Exoc6b: Snca [Wang]
Ar (Androgen receptor) regulates transcription of Exoc6b [HTRIdb; PMID 20610535]
Binding partners, no direction known: Exoc5 [HINT, HuRI, IntAct; PMID 33961781, 32296183]